GMP biosynthesis in Pacificibacter marinus

Class: Purine metabolism. Proteins placed by automatic annotation (unreviewed entries).

Sub-pathway: GMP from XMP (L-Gln route)
Step 1 of 1: GMP synthase (glutamine-hydrolyzing) (EC 6.3.5.2). Genes: guaA_2 (PAM7971_02352, A0A1Y5STR9)
  XMP + L-glutamine + ATP + H2O = GMP + L-glutamate + AMP + diphosphate + 2 H(+) [RHEA:11680]
